# Solute transport > primary active transport > V-type ATPase complex > peripheral V1 subcomplex

Organism: Eragrostis curvula
Source: MapMan bin assignment (PLAZA 5.0)

Solute transport > primary active transport > V-type ATPase complex > peripheral V1 subcomplex > subunit A (3):
EJB05_24557, EJB05_41840, EJB05_55191

Solute transport > primary active transport > V-type ATPase complex > peripheral V1 subcomplex > subunit B (3):
EJB05_24899, EJB05_41313, EJB05_55843

Solute transport > primary active transport > V-type ATPase complex > peripheral V1 subcomplex > subunit C (2):
EJB05_55669 EJB05_52610

Solute transport > primary active transport > V-type ATPase complex > peripheral V1 subcomplex > subunit D (6):
EJB05_04470, EJB05_09420, EJB05_16093, EJB05_16102, EJB05_33996, EJB05_54122

Solute transport > primary active transport > V-type ATPase complex > peripheral V1 subcomplex > subunit E (4):
EJB05_17580, EJB05_17613, EJB05_32665, EJB05_36161

Solute transport > primary active transport > V-type ATPase complex > peripheral V1 subcomplex > subunit F (2):
EJB05_00455, EJB05_19137

Solute transport > primary active transport > V-type ATPase complex > peripheral V1 subcomplex > subunit G (3):
EJB05_13597, EJB05_39414, EJB05_13534

Solute transport > primary active transport > V-type ATPase complex > peripheral V1 subcomplex > subunit H (1):
EJB05_11943

Identifier: 24.1.1.2
Parent bin: Solute transport > primary active transport > V-type ATPase complex
Child terms with annotated genes: Solute transport > primary active transport > V-type ATPase complex > peripheral V1 subcomplex > subunit A (3); Solute transport > primary active transport > V-type ATPase complex > peripheral V1 subcomplex > subunit B (3); Solute transport > primary active transport > V-type ATPase complex > peripheral V1 subcomplex > subunit C (2); Solute transport > primary active transport > V-type ATPase complex > peripheral V1 subcomplex > subunit D (6); Solute transport > primary active transport > V-type ATPase complex > peripheral V1 subcomplex > subunit E (4); Solute transport > primary active transport > V-type ATPase complex > peripheral V1 subcomplex > subunit F (2); Solute transport > primary active transport > V-type ATPase complex > peripheral V1 subcomplex > subunit G (3); Solute transport > primary active transport > V-type ATPase complex > peripheral V1 subcomplex > subunit H (1)
